# Cationic antimicrobial peptide (CAMP) resistance - Hoylesella buccalis
KEGG pathway pbuc01503
Organism: Hoylesella buccalis (Prokaryotes > Bacteria > Bacteroidota > Hoylesella)
Genes are placed on KEGG's reference pathway by orthology. The organism may not use every step.
Class: Human Diseases > Drug resistance: antimicrobial

Cationic antimicrobial peptides (CAMPs) play an important role in host defense against microbial infection and are key components of the innate immune response. These are found among all classes of life ranging from prokaryotes to humans. In addition to the natural peptides, thousands of synthetic variants have been produced. CAMPs weaken the integrity of the bacterial inner and outer membranes and subsequently kill bacterial cells. On the other hand, bacteria have developed a number of mechanisms against CAMPs. These resistance mechanisms include decreased affinity to CAMPs by substitution of anionic cell surface constituents with cationic molecules; biosynthesis and crosslinking of cell envelope components; external trapping mechanisms that bind or neutralize the CAMPs by direct secretion of proteins, or the release of CAMPs binding molecules from the host cell surface; membrane efflux pumps; and production of peptidases.

Interactions and regulation (reference wiring, genes placed by orthology)
* LK429_09855 [acrA] binds LK429_09860 [acrB].
* The complex of LK429_09855 [acrA] + LK429_09860 [acrB] binds LK429_00510 [tolC]/LK429_06475 [tolC]/LK429_09150 [tolC].
* lpxA activates KDO2-lipid A.

Genes
* LK429_01115: N-acetylmuramoyl-L-alanine amidase [K01448; EC 3.5.1.28]
* LK429_09855: efflux RND transporter periplasmic adaptor subunit [K03585]
* LK429_09860: efflux RND transporter permease subunit [K18138]
* LK429_00510: TolC family protein [K12340]
* LK429_06475: TolC family protein [K12340]
* LK429_09150: TolC family protein [K12340]
* lpxA (LK429_11115): acyl-ACP--UDP-N-acetylglucosamine O-acyltransferase [K00677; EC 2.3.1.129]
